Galactose metabolism in Dinoponera quadriceps

Class: Carbohydrate metabolism. Proteins placed by automatic annotation (unreviewed entries).

Member: aldose 1-epimerase (EC 5.1.3.3). Genes: LOC106751058 (A0A6P3YBI0)
  alpha-D-glucose = beta-D-glucose [RHEA:10264]
  alpha-D-galactose = beta-D-galactose [RHEA:28675]
Member: UDP-glucose--hexose-1-phosphate uridylyltransferase (EC 2.7.7.12). Genes: LOC106747761 (A0A6P3XRJ3)
  alpha-D-galactose 1-phosphate + UDP-alpha-D-glucose = alpha-D-glucose 1-phosphate + UDP-alpha-D-galactose [RHEA:13989]
Member: UDP-glucose 4-epimerase (EC 5.1.3.2); UDP-N-acetylglucosamine 4-epimerase (EC 5.1.3.7). Genes: LOC106750959 (A0A6P3Y7Z8), LOC106751039 (A0A6P3YA76)
  UDP-alpha-D-glucose = UDP-alpha-D-galactose [RHEA:22168]
  UDP-N-acetyl-alpha-D-glucosamine = UDP-N-acetyl-alpha-D-galactosamine [RHEA:20517]
Member: aldose 1-epimerase (EC 5.1.3.3). Genes: LOC106744278 (A0A6P3X824), LOC106744159 (A0A6P3X8E1), LOC106748082 (A0A6P3XUD5), LOC106751957 (A0A6P3YFU4)
  alpha-D-galactose = beta-D-galactose [RHEA:28675]
